Pathway: Mismatch repair - Patiriisocius sp. Uisw_047
KEGG pathway patu03430
Organism: Patiriisocius sp. Uisw_047 (Prokaryotes > Bacteria > Bacteroidota > Patiriisocius)
Genes are placed on KEGG's reference pathway by orthology. The organism may not use every step.
Only part of this genome's gene assignments is listed here.
Class: Genetic Information Processing > Replication and repair

DNA mismatch repair (MMR) is a highly conserved biological pathway that plays a key role in maintaining genomic stability. MMR corrects DNA mismatches generated during DNA replication, thereby preventing mutations from becoming permanent in dividing cells. MMR also suppresses homologous recombination and was recently shown to play a role in DNA damage signaling. Defects in MMR are associated with genome-wide instability, predisposition to certain types of cancer including HNPCC, resistance to certain chemotherapeutic agents, and abnormalities in meiosis and sterility in mammalian systems. The Escherichia coli MMR pathway has been extensively studied and is well characterized. In E. coli, the mismatch-activated MutS-MutL-ATP complex licenses MutH to incise the nearest unmethylated GATC sequence. UvrD and an exonuclease generate a gap. This gap is filled by pol III and DNA ligase. The GATC sites are then methylated by Dam. Several human MMR proteins have been identified based on their homology to E. coli MMR proteins. These include human homologs of MutS and MutL. Although E. coli MutS and MutL proteins are homodimers, human MutS and MutL homologs are heterodimers. The role of hemimethylated dGATC sites as a signal for strand discrimination is not conserved from E. coli to human. Human MMR is presumed to be nick-directed in vivo, and is thought to discriminate daughter and template strands using a strand-specific nick.

Genes:
* dnaN (ABXT71_11475): DNA polymerase III subunit beta [K02338; EC 2.7.7.7]
